A KEGG organism pathway
Organism: Acinetobacter shaoyimingii (Prokaryotes > Bacteria > other Gammaproteobacteria > Acinetobacter)
Genes are placed on KEGG's reference pathway by orthology. The organism may not use every step.

Interactions and regulation (reference wiring, genes placed by orthology)
- Sulfate/Thiosulfate is linked to the complex of G8E00_06135 [cysA] + cysW + cysT + G8E00_06155 [cysP] (relation type not given).
- Orthophosphate is linked to the complex of G8E00_06010 [pstB] + pstA + pstC + G8E00_05995 [pstS] (relation type not given).
- Capsular polysaccharide is linked to the complex of G8E00_00580 [kpsM] + G8E00_00585 [kpsT] + G8E00_00590 [kpsE] (relation type not given).
- Taurine is linked to the complex of G8E00_06565 [tauB] + tauC + tauA (relation type not given).
- Alkanesulfonate is linked to the complex of G8E00_15555 [ssuB]/G8E00_15975 [ssuB] + ssuC group (ssuC, G8E00_09790 [ssuC], G8E00_15585 [ssuC], G8E00_15590 [ssuC]) + G8E00_09785 [ssuA] group (G8E00_09785 [ssuA], G8E00_13860 [ssuA], G8E00_15600 [ssuA], G8E00_15955 [ssuA], G8E00_15960 [ssuA]) (relation type not given).
- L-Glutamate/L-Aspartate is linked to the complex of G8E00_03805 [gltL] + G8E00_03815 [gltJ] + G8E00_03810 [gltK] + G8E00_03820 [gltI] (relation type not given).
- Molybdate is linked to the complex of G8E00_06680 [modC] + modB + modA (relation type not given).
- Lipoprotein is linked to the complex of lolD + G8E00_05445 [lolC_E_F] (relation type not given).
- Lipopolysaccharide is linked to the complex of lptB + lptG + lptF (relation type not given).
- D-Methionine is linked to the complex of G8E00_09400 [metN]/G8E00_10040 [metN] + G8E00_09405 [metI]/G8E00_10045 [metI] + G8E00_09390 [metQ]/G8E00_09395 [metQ]/G8E00_10035 [metQ] (relation type not given).
- Urea is linked to the complex of urtE + urtD + urtC + urtB + urtA (relation type not given).
- Phospholipid is linked to the complex of G8E00_01975 [mlaF] + mlaE + G8E00_01990 [mlaC] + G8E00_01985 [mlaD] + G8E00_01995 [mlaB] (relation type not given).
- Adenosine/Inosine/Uridine is linked to the complex of G8E00_06525 [bmpA]/G8E00_06535 [bmpA] + G8E00_06550 [nupC] + G8E00_06540 [nupA] + G8E00_06545 [nupB] (relation type not given).
- Zinc cation is linked to the complex of G8E00_15400 [znuC] + G8E00_15405 [znuB] + G8E00_15390 [znuA] (relation type not given).

Genes
- G8E00_06155: sulfate ABC transporter substrate-binding protein [K02048]
- G8E00_01500: sulfate ABC transporter substrate-binding protein [K23163]
- G8E00_01510: sulfate ABC transporter substrate-binding protein [K23163]
- cysT (G8E00_06145): sulfate ABC transporter permease subunit CysT [K02046]
- cysW (G8E00_06140): sulfate ABC transporter permease subunit CysW [K02047]
- G8E00_06135: sulfate ABC transporter ATP-binding protein [K02045; EC 7.3.2.3]
- tauA (G8E00_06560): taurine ABC transporter substrate-binding protein [K15551]
- tauC (G8E00_06570): taurine ABC transporter permease TauC [K15552]
- G8E00_06565: ATP-binding cassette domain-containing protein [K10831; EC 7.6.2.7]
- G8E00_09785: aliphatic sulfonate ABC transporter substrate-binding protein [K15553]
- G8E00_13860: aliphatic sulfonate ABC transporter substrate-binding protein [K15553]
- G8E00_15600: ABC transporter substrate-binding protein [K15553]
- G8E00_15955: sulfonate ABC transporter substrate-binding protein [K15553]
- G8E00_15960: aliphatic sulfonate ABC transporter substrate-binding protein [K15553]
- G8E00_09790: ABC transporter permease [K15554]
- G8E00_15585: ABC transporter permease [K15554]
- G8E00_15590: ABC transporter permease [K15554]
- ssuC (G8E00_15970): aliphatic sulfonate ABC transporter permease SsuC [K15554]
- G8E00_15555: ABC transporter ATP-binding protein [K15555; EC 7.6.2.14]
- G8E00_15975: ABC transporter ATP-binding protein [K15555; EC 7.6.2.14]
- modA (G8E00_06670): molybdate ABC transporter substrate-binding protein [K02020]
- modB (G8E00_06675): molybdate ABC transporter permease subunit [K02018]
- G8E00_06680: ATP-binding cassette domain-containing protein [K02017; EC 7.3.2.5]
- G8E00_11130: sugar ABC transporter substrate-binding protein [K10546]
- G8E00_11140: sugar ABC transporter permease [K10547]
- G8E00_11135: sugar ABC transporter ATP-binding protein [K10548; EC 7.5.2.-]
- G8E00_01990: ABC transporter substrate-binding protein [K07323]
- G8E00_01985: outer membrane lipid asymmetry maintenance protein MlaD [K02067]
- mlaE (G8E00_01980): lipid asymmetry maintenance ABC transporter permease subunit MlaE [K02066]
- G8E00_01995: STAS domain-containing protein [K07122]
- G8E00_01975: ABC transporter ATP-binding protein [K02065]
- G8E00_06525: BMP family ABC transporter substrate-binding protein [K07335]
- G8E00_06535: BMP family ABC transporter substrate-binding protein [K07335]
- G8E00_06545: ABC transporter permease [K23535]
- G8E00_06550: ABC transporter permease [K23536]
- G8E00_06540: ABC transporter ATP-binding protein [K23537]
- G8E00_05995: phosphonate ABC transporter substrate-binding protein [K02040]
- pstC (G8E00_06000): phosphate ABC transporter permease subunit PstC [K02037]
- pstA (G8E00_06005): phosphate ABC transporter permease PstA [K02038]
- G8E00_06010: phosphate ABC transporter ATP-binding protein [K02036; EC 7.3.2.1]
- G8E00_03820: amino acid ABC transporter substrate-binding protein [K10001]
- G8E00_03810: amino acid ABC transporter permease [K10002]
- G8E00_03815: amino acid ABC transporter permease [K10003]
- G8E00_03805: amino acid ABC transporter ATP-binding protein [K10004; EC 7.4.2.1]
- G8E00_09390: methionine transporter [K02073]
- G8E00_09395: methionine transporter [K02073]
- G8E00_10035: NLPA lipoprotein [K02073]
- G8E00_09405: ABC transporter permease [K02072]
- G8E00_10045: ABC transporter permease [K02072]
- G8E00_09400: ATP-binding cassette domain-containing protein [K02071]
- G8E00_10040: ATP-binding cassette domain-containing protein [K02071]
- urtA (G8E00_00700): urea ABC transporter substrate-binding protein [K11959]
- urtB (G8E00_00705): urea ABC transporter permease subunit UrtB [K11960]
- urtC (G8E00_00710): urea ABC transporter permease subunit UrtC [K11961]
- urtD (G8E00_00715): urea ABC transporter ATP-binding protein UrtD [K11962]
- urtE (G8E00_00720): urea ABC transporter ATP-binding subunit UrtE [K11963]
- G8E00_10900: ABC transporter substrate-binding protein [K13893]
- yejB (G8E00_10895): microcin C ABC transporter permease YejB [K13894]
- G8E00_10890: ABC transporter permease [K13895]
- G8E00_10885: ABC transporter ATP-binding protein [K13896]
- G8E00_15390: zinc ABC transporter solute-binding protein [K09815]
- G8E00_15405: iron chelate uptake ABC transporter family permease subunit [K09816]
- G8E00_15400: metal ABC transporter ATP-binding protein [K09817; EC 7.2.2.20]
- G8E00_00590: capsule biosynthesis protein [K10107]
- G8E00_00580: ABC transporter permease [K09688]
- G8E00_00585: ABC transporter ATP-binding protein [K09689; EC 7.6.2.12]
- G8E00_05445: lipoprotein-releasing ABC transporter permease subunit [K09808]
- lolD (G8E00_05450): lipoprotein-releasing ABC transporter ATP-binding protein LolD [K09810; EC 7.6.2.-]
- lptF (G8E00_14950): LPS export ABC transporter permease LptF [K07091]
- lptG (G8E00_14945): LPS export ABC transporter permease LptG [K11720]
- lptB (G8E00_06715): LPS export ABC transporter ATP-binding protein [K06861; EC 7.5.2.5]
- msbA (G8E00_09555): lipid A export permease/ATP-binding protein MsbA [K11085; EC 7.5.2.6]
- G8E00_11900: peptidase domain-containing ABC transporter [K13409]
- G8E00_08125: ABC transporter ATP-binding protein [K18893]
- G8E00_06725: type I secretion system permease/ATPase [K12541]
- macB (G8E00_13570): MacB family efflux pump subunit [K05685; EC 7.6.2.-]

The pathway described above: ABC transporters - Acinetobacter shaoyimingii
KEGG pathway asha02010
Class: Environmental Information Processing > Membrane transport

The ATP-binding cassette (ABC) transporters form one of the largest known protein families, and are widespread in bacteria, archaea, and eukaryotes. They couple ATP hydrolysis to active transport of a wide variety of substrates such as ions, sugars, lipids, sterols, peptides, proteins, and drugs. The structure of a prokaryotic ABC transporter usually consists of three components; typically two integral membrane proteins each having six transmembrane segments, two peripheral proteins that bind and hydrolyze ATP, and a periplasmic (or lipoprotein) substrate-binding protein. Many of the genes for the three components form operons as in fact observed in many bacterial and archaeal genomes. On the other hand, in a typical eukaryotic ABC transporter, the membrane spanning protein and the ATP-binding protein are fused, forming a multi-domain protein with the membrane-spanning domain (MSD) and the nucleotide-binding domain (NBD).
